# Caprolactam degradation - Corynebacterium occultum
KEGG pathway cok00930
Organism: Corynebacterium occultum (Prokaryotes > Bacteria > Actinomycetota > Corynebacterium)
The steps and any description are KEGG's general ones. This genome's genes are matched to them by orthology.
Class: Metabolism > Xenobiotics biodegradation and metabolism

## Reactions
  Cyclohexanone => epsilon-Caprolactone. Cyclohexanone + Oxygen + NADPH + H+ <=> epsilon-Caprolactone + NADP+ + H2O (R02231, EC 1.14.13.22). Catalysed by cyclohexanone monooxygenase: pamO1 (COCCU_03205), pamO3 (COCCU_12710).
  epsilon-Caprolactone => 6-Hydroxyhexanoic acid. epsilon-Caprolactone + H2O <=> 6-Hydroxyhexanoic acid (R03751, EC 3.1.1.83). Catalysed by epsilon-lactone hydrolase: mlhB (COCCU_03210).

## Compounds on the reference map, across all species
Cyclohexanone; Cyclohexylamine; Cyclohexanol; 2-Hydroxycyclohexan-1-one; N-(6-Aminohexanoyl)-6-aminohexanoate; epsilon-Caprolactone; 3-Oxoadipyl-CoA; 6-Aminohexanoate; Cyclohexylsulfamate; 6-Hydroxyhexan-6-olide; trans-1,2-Cyclohexanediol; 1,8-Diazacyclotetradecane-2,9-dione; Adipate semialdehyde; 6-Hydroxyhexanoic acid; Adipate; Cyclohexane-1,2-dione; epsilon-Caprolactam; Cyclohexane; N-Cyclohexylformamide; Cyclohexyl isocyanide; cis-1,2-Cyclohexanediol; Adipyl-CoA; 5-Carboxy-2-pentenoyl-CoA; (3S)-3-Hydroxyadipyl-CoA; [N-(6-Aminohexanoyl)]n; 6-Aminohexanoate cyclic oligomer

## Related pathways
  Benzoate degradation
